Organism: Colletotrichum higginsianum IMI 349063. Proteins placed by automatic annotation (unreviewed entries).

Member: glycine hydroxymethyltransferase (EC 2.1.2.1). Genes: CH63R_09442 (H1V2W0), CH63R_01190 (H1VV04)
  (6R)-5,10-methylene-5,6,7,8-tetrahydrofolate + glycine + H2O = (6S)-5,6,7,8-tetrahydrofolate + L-serine [RHEA:15481]
Member: formate--tetrahydrofolate ligase (EC 6.3.4.3). Genes: CH63R_09355 (A0A1B7Y773)
  (6S)-5,6,7,8-tetrahydrofolate + formate + ATP = (6R)-10-formyltetrahydrofolate + ADP + phosphate [RHEA:20221]
Other members. Genes: CH63R_07780 (H1VMU2), CH63R_04201 (A0A1B7YIU0)

Pathway: tetrahydrofolate interconversion (one-carbon metabolism) in Colletotrichum higginsianum IMI 349063.
